One subsystem of EMBL GEMs Aeromicrobium marinum DSM 15272, a genome-scale metabolic model of Aeromicrobium marinum DSM 15272: 5 reactions and 3 genes.
The model file names no subsystems; reactions are grouped by the subsystem or pathway that their identifiers have in BiGG, VMH, KEGG or MetaCyc, so a group may be only a fragment of its pathway.

- Reduced FMN + O2 + Taurine => Aminoacetaldehyde + FMN + H+ + H2O + Sulfite in the cytosol. FMNH2 dependent monooxygenase, no gene assigned.
- Aminoacetaldehyde + H2O + Nicotinamide adenine dinucleotide => Glycine + 2 H+ + Nicotinamide adenine dinucleotide - reduced in the cytosol. Aminoacetaldehyde oxidation, encoded by WP_007076829.1.
- 5 H+ + 3 Nicotinamide adenine dinucleotide phosphate - reduced + Sulfite => 3 H2O + Hydrogen sulfide + 3 Nicotinamide adenine dinucleotide phosphate in the cytosol. Sulfite reductase (NADPH2) (EC 1.8.1.2), no gene assigned.
- H2O + Bimane conjugated mycothiol (mtb) => 1D-myo-inositol 2-deoxy-D-glucopyranoside + Acetyl-cystine-bimane in the cytosol. MSHAMID, encoded by WP_007078413.1.
- Acetyl-CoA + Cys-1D-myo-inositol 2-deoxy-D-glucopyranoside => Coenzyme A + Mycothiol (reduced) in the cytosol. Mycothiol synthase, encoded by WP_007078822.1.

Subsystem: Sulfur metabolism